L-alanine degradation via transaminase pathway in Acanthaster planci

Class: Amino-acid degradation. Proteins placed by automatic annotation (unreviewed entries).

Sub-pathway: pyruvate from L-alanine
Step 1 of 1: alanine transaminase (EC 2.6.1.2). Genes: LOC110981347 (A0A8B7YT66)
  L-alanine + 2-oxoglutarate = pyruvate + L-glutamate [RHEA:19453]
